Organism: Danio rerio

Ligands in cell-cell communication lists:
c1qa: listed by ConnectomeDB2025; inferred from the human pair; PMID 29559654
col1a1a: listed by ConnectomeDB2025; inferred from the human pair; PMID 16440311, 9659899, 9659900
col1a2: listed by ConnectomeDB2025; inferred from the human pair; PMID 16440311, 9659899, 9659900
col2a1b: listed by ConnectomeDB2025; inferred from the human pair; PMID 9659900
col4a1: listed by ConnectomeDB2025; inferred from the human pair; PMID 9659900
col4a2: listed by ConnectomeDB2025; inferred from the human pair; PMID 9659900
col4a3: listed by ConnectomeDB2025; inferred from the human pair; PMID 9659900
col4a4: listed by ConnectomeDB2025; inferred from the human pair; PMID 9659900
col4a5: listed by ConnectomeDB2025; inferred from the human pair; PMID 9659900
col4a6: listed by ConnectomeDB2025; inferred from the human pair; PMID 9659900
col5a1: listed by ConnectomeDB2025; inferred from the human pair; PMID 9659900
col5a2a: listed by ConnectomeDB2025; inferred from the human pair; PMID 9659900
col5a3a: listed by ConnectomeDB2025; inferred from the human pair; PMID 9659900
col9a2: listed by ConnectomeDB2025; inferred from the human pair; PMID 9659900

Receptor: ddr1